Polypeptide chain elongation in Actinomadura verrucosospora

Class: Protein biosynthesis. Proteins placed by automatic annotation (unreviewed entries).

Other members. Genes: efp (ACTIVE_8289, A0A7D3W5L0)
